Pathway: Glycerolipid metabolism - Salinarchaeum sp. Harcht-Bsk1
KEGG pathway sali00561
Organism: Salinarchaeum sp. Harcht-Bsk1 (Prokaryotes > Archaea > Methanobacteriota > Salinarchaeum)
The steps and any description are KEGG's general ones. This genome's genes are matched to them by orthology.
Class: Metabolism > Lipid metabolism

Reactions
* UDP-glucose => UDP-6-sulfoquinovose. UDP-glucose + Sulfite <=> UDP-6-sulfoquinovose + H2O (R05775, EC 3.13.1.1). Catalysed by UDP-sulfoquinovose synthase: L593_04910.
* Glycerol => sn-Glycerol 3-phosphate. ATP + Glycerol <=> ADP + sn-Glycerol 3-phosphate (R00847, EC 2.7.1.30). Catalysed by glycerol kinase: glpK (L593_10535).
* 1,2-Diacyl-3-alpha-D-glucosyl-sn-glycerol => alpha-Kojibiosyldiacylglycerol. UDP-glucose + 1,2-Diacyl-3-alpha-D-glucosyl-sn-glycerol <=> UDP + alpha-Kojibiosyldiacylglycerol (R05164, EC 2.4.1.208). Catalysed by 1,2-diacylglycerol-3-alpha-glucose alpha-1,2-glucosyltransferase: L593_01235.
* Glycerone => Glycerone phosphate. Phosphoenolpyruvate + Glycerone <=> Pyruvate + Glycerone phosphate (R01012, EC 2.7.1.121). Catalysed by phosphoenolpyruvate---glycerone phosphotransferase subunit DhaK: L593_10510; phosphoenolpyruvate---glycerone phosphotransferase subunit DhaL: L593_10515; phosphoenolpyruvate---glycerone phosphotransferase subunit DhaM: L593_10520.
* D-Glyceraldehyde <=> D-Glycerate. D-Glyceraldehyde + NAD+ + H2O <=> D-Glycerate + NADH + H+ (R01752, EC 1.2.1.3). Catalysed by aldehyde dehydrogenase (NAD+): L593_01005, L593_01155, L593_02430.
* D-Glycerate => 2-Phospho-D-glycerate. D-Glycerate + ATP <=> 2-Phospho-D-glycerate + ADP (R08572, EC 2.7.1.165). Catalysed by glycerate 2-kinase: L593_08705.
